ABC transporters - Geobacillus genomosp. 3
KEGG pathway gjf02010
Organism: Geobacillus genomosp. 3 (Prokaryotes > Bacteria > Bacilli > Geobacillus)
Derived from the reference map by orthology, which does not show that the pathway is active here.
Class: Environmental Information Processing > Membrane transport

## Interactions and regulation (reference wiring, genes placed by orthology)
Key: -> activation, -| inhibition, => induced expression, =| repressed expression, --- binding, -+- dissociation, ..> indirect effect, -/- lost interaction, ... state change.
Orthophosphate is linked to the complex of pstB + M493_12750 [pstA] + M493_12755 [pstC] + M493_12760 [pstS] (relation type not given)
L-Glutamine is linked to the complex of M493_18150 [glnQ] + M493_18145 [glnP] + M493_18140 [glnH] (relation type not given)
Alkanesulfonate is linked to the complex of M493_15895 [ssuB] + M493_15890 [ssuC] + M493_15885 [ssuA] (relation type not given)
Molybdate is linked to the complex of M493_03990 [modB] + M493_14010 [modA] (relation type not given)
Maltose/Maltodextrin is linked to M493_03290 [msmX] (relation type not given)
Betaine/Choline/L-Proline is linked to the complex of M493_01825 [opuA] + M493_01820 [opuBD] + M493_01830 [opuC] (relation type not given)
Galactose oligosaccharide/Cyclomaltodextrin/Maltodextrin is linked to the complex of M493_03290 [msmX] + M493_03680 [ganQ] + M493_03675 [ganP] + M493_03670 [cycB] (relation type not given)
L-Valine/L-Leucine/L-Isoleucine is linked to the complex of M493_07625 [livF] group (M493_07625 [livF], M493_08585 [livF], M493_15500 [livF], M493_15745 [livF]) + M493_07620 [livG] group (M493_07620 [livG], M493_08580 [livG], M493_15505 [livG], M493_15750 [livG]) + M493_07610 [livM] group (M493_07610 [livM], M493_08575 [livM], M493_15510 [livM], M493_15755 [livM]) + M493_07605 [livH] group (M493_07605 [livH], M493_08570 [livH], M493_15515 [livH], M493_15760 [livH]) + M493_07600 [livK] group (M493_07600 [livK], M493_08590 [livK], M493_15520 [livK], M493_15765 [livK]) (relation type not given)
Melibiose/Raffinose/Isomaltotriose is linked to the complex of M493_03290 [msmX] + M493_09715 [msmG]/M493_09775 [msmG] + M493_09720 [msmF]/M493_09780 [msmF] + M493_09725 [msmE]/M493_09785 [msmE] (relation type not given)
Mannitol/D-Sorbitol is linked to M493_03290 [msmX] (relation type not given)
D-Methionine is linked to the complex of metN/M493_15605 [metN] + M493_07715 [metI]/M493_15600 [metI] + M493_07710 [metQ]/M493_15595 [metQ] (relation type not given)
Urea is linked to the complex of M493_09950 [urtE] + M493_09955 [urtD] + M493_09960 [urtC] + M493_09965 [urtB] + M493_09970 [urtA] (relation type not given)
Sucrose/Maltose/alpha,alpha-Trehalose is linked to M493_03290 [msmX] (relation type not given)
Oligopeptide is linked to the complex of M493_04180 [oppF] + M493_04175 [oppD] + M493_04170 [oppC] + M493_04165 [oppB] + M493_04160 [oppA] (relation type not given)
Cellobiose is linked to M493_03290 [msmX] (relation type not given)
alpha-1,5-L-Arabinobiose/alpha-1,5-L-Arabinotriose/alpha-1,5-L-Arabinotetraose is linked to the complex of M493_03290 [msmX] + M493_09830 [araQ] + M493_09835 [araP] + M493_09840 [araN] (relation type not given)
Chitobiose is linked to M493_03290 [msmX] (relation type not given)
D-Glucose/D-Mannose is linked to the complex of M493_03290 [msmX] + M493_16615 [gtsC] + M493_16620 [gtsB] + M493_16625 [gtsA] (relation type not given)
Adenosine/Inosine/Uridine is linked to the complex of M493_06515 [bmpA] + M493_06530 [nupC] + M493_06520 [nupA] + M493_06525 [nupB] (relation type not given)
Zinc cation is linked to the complex of M493_12820 [znuC] + M493_12815 [znuB] + M493_14845 [znuA] (relation type not given)
Cobalt ion is linked to the complex of M493_09325 [cbiQ] + M493_09335 [cbiM] + M493_09320 [cbiO] + M493_09330 [cbiN] (relation type not given)
Nickel is linked to the complex of M493_09325 [cbiQ] + M493_09335 [cbiM] + M493_09320 [cbiO] (relation type not given)
Biotin is linked to M493_15330 [bioY]/M493_15715 [bioY] (relation type not given)
Biotin is linked to the complex of M493_01030 [ecfT]/M493_03240 [ecfT] + M493_01020 [ecfA1] + M493_15330 [bioY]/M493_15715 [bioY] + M493_01025 [ecfA2] (relation type not given)
sn-Glycerol 3-phosphate is linked to the complex of M493_10350 [ugpC] + M493_10340 [ugpE] + M493_10345 [ugpA] + M493_10335 [ugpB] (relation type not given)

## Genes
M493_15885: hypothetical protein [K15553]
M493_15890: hypothetical protein [K15554]
M493_15895: hypothetical protein [K15555; EC 7.6.2.14]
M493_14010: molybdenum ABC transporter substrate-binding protein [K02020]
M493_03990: molybdenum ABC transporter permease [K02018]
M493_01830: glycine betaine ABC transporter substrate-binding protein [K05845]
M493_01820: choline ABC transporter permease [K05846]
M493_01825: glycine/betaine ABC transporter ATPase [K05847; EC 7.6.2.9]
M493_03290: sugar ABC transporter ATP-binding protein [K10112; EC 7.5.2.-]
M493_03670: ABC transporter substrate-binding protein [K15770]
M493_03675: arabinogalactan ABC transporter permease [K15771]
M493_03680: arabinogalactan ABC transporter permease [K15772]
M493_09725: hypothetical protein [K10117]
M493_09785: ABC transporter substrate-binding protein [K10117]
M493_09720: hypothetical protein [K10118]
M493_09780: ABC transporter permease [K10118]
M493_09715: hypothetical protein [K10119]
M493_09775: sugar ABC transporter permease [K10119]
M493_09840: arabinose-binding protein [K17234]
M493_09835: arabinose transporter permease [K17235]
M493_09830: arabinose transporter permease [K17236]
M493_06515: membrane protein [K07335]
M493_06525: branched-chain amino acid ABC transporter permease [K23535]
M493_06530: branched-chain amino acid ABC transporter permease [K23536]
M493_06520: heme ABC transporter ATP-binding protein [K23537]
M493_16625: ABC transporter substrate-binding protein [K17315]
M493_16620: sugar ABC transporter permease [K17316]
M493_16615: ABC transporter permease [K17317]
M493_10335: glycerol-3-phosphate ABC transporter substrate-binding protein [K05813]
M493_10345: glycerol-3-phosphate ABC transporter permease [K05814]
M493_10340: glycerol-3-phosphate ABC transporter permease [K05815]
M493_10350: glycerol-3-phosphate ABC transporter ATP-binding protein [K05816; EC 7.6.2.10]
M493_12760: phosphate-binding protein [K02040]
M493_12755: phosphate ABC transporter permease [K02037]
M493_12750: phosphate ABC transporter permease [K02038]
pstB (M493_12745): phosphate ABC transporter ATP-binding protein [K02036; EC 7.3.2.1]
M493_18140: glutamine ABC transporter substrate-binding protein [K10036]
M493_18145: amino acid ABC transporter permease [K10037]
M493_18150: peptide ABC transporter ATP-binding protein [K10038; EC 7.4.2.1]
M493_07600: ABC transporter substrate-binding protein [K01999]
M493_08590: ethanolamine utilization protein EutJ [K01999]
M493_15520: ethanolamine utilization protein EutJ [K01999]
M493_15765: ethanolamine utilization protein EutH [K01999]
M493_07605: ABC transporter permease [K01997]
M493_08570: ABC transporter permease [K01997]
M493_15515: ABC transporter permease [K01997]
M493_15760: ABC transporter permease [K01997]
M493_07610: ABC transporter permease [K01998]
M493_08575: ABC transporter permease [K01998]
M493_15510: ABC transporter [K01998]
M493_15755: ABC transporter [K01998]
M493_07620: hypothetical protein [K01995]
M493_08580: ABC transporter ATP-binding protein [K01995]
M493_15505: branched-chain amino acid ABC transporter ATP-binding protein [K01995]
M493_15750: ABC transporter ATP-binding protein [K01995]
M493_07625: ABC transporter [K01996]
M493_08585: amino acid ABC transporter ATPase [K01996]
M493_15500: amino acid ABC transporter ATPase [K01996]
M493_15745: metal-dependent hydrolase [K01996]
M493_07710: methionine ABC transporter ATPase [K02073]
M493_15595: methionine ABC transporter substrate-binding protein [K02073]
M493_07715: methionine ABC transporter permease [K02072]
M493_15600: methionine import system permease MetP [K02072]
metN (M493_07720): methionine ABC transporter ATP-binding protein [K02071]
M493_15605: methionine ABC transporter ATP-binding protein [K02071]
M493_09970: ABC transporter substrate-binding protein [K11959]
M493_09965: ABC transporter permease [K11960]
M493_09960: urea ABC transporter permease [K11961]
M493_09955: urea ABC transporter ATP-binding protein [K11962]
M493_09950: urea ABC transporter ATP-binding protein [K11963]
M493_04160: peptide ABC transporter substrate-binding protein [K15580]
M493_04165: peptide ABC transporter permease [K15581]
M493_04170: peptide ABC transporter permease [K15582]
M493_04175: peptide ABC transporter ATP-binding protein [K15583]
M493_04180: peptide ABC transporter substrate-binding protein [K10823]
M493_14845: adhesin [K09815]
M493_12815: metal ABC transporter permease [K09816]
M493_12820: zinc ABC transporter ATP-binding protein [K09817; EC 7.2.2.20]
M493_09330: cobalt transporter CbiN [K02009]
M493_09335: cobalt transporter CbiM [K02007]
M493_09325: cobalt ABC transporter permease [K02008]
M493_09320: Fe(3+)-transporting ATPase [K02006]
M493_15330: biotin biosynthesis protein BioC [K03523]
M493_15715: biotin biosynthesis protein BioY [K03523]
M493_01030: cobalt ABC transporter permease [K16785]
M493_03240: ABC transporter permease [K16785]
M493_01020: cobalt ABC transporter ATP-binding protein [K16786; EC 7.-.-.-]
M493_01025: cobalt ABC transporter ATP-binding protein [K16787; EC 7.-.-.-]
M493_09525: copper ABC transporter permease [K19341]
M493_10650: hypothetical protein [K19341]
M493_09520: ABC transporter ATP-binding protein [K19340]
M493_10645: hypothetical protein [K19340]
M493_16165: cell division protein FtsX [K09811]
M493_16170: cell division protein FtsE [K09812]
M493_08365: multidrug ABC transporter permease [K16919]
M493_08360: ABC transporter [K16921]
M493_06785: multidrug ABC transporter ATP-binding protein [K18889]
M493_06790: multidrug ABC transporter ATP-binding protein [K18890]
M493_08405: ABC transporter [K18887]
M493_08410: multidrug ABC transporter ATP-binding protein [K18888]
M493_08855: ABC transporter [K19349]
